Organism: Solanum tuberosum
Source: MapMan bin assignment (Mercator4 v7, UniTato)

4 (1):
Soltu.DM.03G008440

Protein *(ATI1/2) (2):
Soltu.DM.10G006370, Soltu.DM.01G033760

Protein *(NBR1) (4):
PGSC0003DMG400007563, Soltu.DM.03G025860, Soltu.DM.05G015400, Soltu.DM.06G026900

Protein *(ATI3) (4):
Soltu.DM.07G020610, Soltu.DM.12G028420, Soltu.DM.07G023800, Soltu.DM.02G016170

MapMan bin: Vesicle trafficking > autophagosome formation > expansion > ATG8-binding cargo receptor activities > AIM-type ubiquitin-interacting motif
Identifier: 22.9.3.1.1
Parent bin: Vesicle trafficking > autophagosome formation > expansion > ATG8-binding cargo receptor activities
Child terms with annotated genes: 22 > 9 > 3 > 1 > 1 > 4 (1); Vesicle trafficking > autophagosome formation > expansion > ATG8-binding cargo receptor activities > AIM-type ubiquitin-interacting motif > cargo receptor protein *(ATI1/2) (2); Vesicle trafficking > autophagosome formation > expansion > ATG8-binding cargo receptor activities > AIM-type ubiquitin-interacting motif > cargo receptor protein *(NBR1) (4); Vesicle trafficking > autophagosome formation > expansion > ATG8-binding cargo receptor activities > AIM-type ubiquitin-interacting motif > cargo receptor protein *(ATI3) (4)
